Pseudomonas syringae KF529

Carbohydrate-active enzymes of this genome, by CAZy family (locus or protein name [GenBank protein]).
Taxonomy ID: 317
Lineage: cellular organisms; Bacteria; Pseudomonadati; Pseudomonadota; Gammaproteobacteria; Pseudomonadales; Pseudomonadaceae; Pseudomonas; group; Pseudomonas syringae group genomosp. 1; Pseudomonas syringae
Glycoside Hydrolases (GH) in 44 proteins; GlycosylTransferases (GT) in 49 proteins; Polysaccharide Lyases (PL) in 7 proteins; Carbohydrate Esterases (CE) in 2 proteins; Auxiliary Activitys (AA) in 1 proteins; Carbohydrate-Binding Modules (CBM) in 9 proteins

GH1 (1): KHW12_12735 [QVI68073.1]
GH3 (5): KHW12_15360 [QVI68540.1]; KHW12_14735 [QVI68432.1]; KHW12_16050 (NagZ) [QVI68672.1]; KHW12_08060 [QVI73012.1]; KHW12_20105 (BglX) [QVI69427.1]
GH10 (1): KHW12_22940 [QVI69949.1]
GH13 (4): KHW12_11825 [QVI72767.1]; KHW12_14530 [QVI68394.1]; KHW12_11830 (TreS) [QVI72768.1]; KHW12_13000 (TreS) [QVI68124.1]
GH15 (2): KHW12_10810 [QVI72579.1]; KHW12_14485 [QVI68385.1]
GH17+GT2 (1): KHW12_06390 [QVI71753.1]
GH18+CBM12 (1): KHW12_24220 [QVI70183.1]
GH19 (4): KHW12_09075 [QVI72244.1]; KHW12_21200 [QVI69628.1]; KHW12_18495 [QVI69120.1]; KHW12_23340 [QVI70017.1]
GH23 (4): KHW12_16115 [QVI68685.1]; KHW12_05680 [QVI71619.1]; KHW12_09745 [QVI72372.1]; KHW12_06080 (MltF) [QVI71693.1]
GH23+CBM50+CBM50+CBM50 (1): KHW12_07960 [QVI72038.1]
GH32 (1): KHW12_03400 [QVI71199.1]
GH33 (1): KHW12_17185 [QVI68889.1]
GH39 (1): KHW12_16170 [QVI68696.1]
GH68 (2): KHW12_03370 [QVI71194.1]; KHW12_09955 [QVI72413.1]
GH73 (1): KHW12_17000 (FlgJ) [QVI68853.1]
GH77 (1): KHW12_14525 (MalQ) [QVI68393.1]
GH102 (1): KHW12_04090 [QVI71325.1]
GH103 (2): KHW12_22235 [QVI69817.1]; KHW12_22265 (MltB) [QVI69823.1]
GH128 (1): KHW12_14720 [QVI68430.1]
GH186 (2): KHW12_25770 [QVI70462.1]; KHW12_01485 [QVI70848.1]
GHnc (4): KHW12_03510 [QVI72965.1]; KHW12_13975 [QVI68293.1]; KHW12_07405 (MltG) [QVI71939.1]; KHW12_22260 [QVI69822.1]
GT2 (14): KHW12_05010 (Alg8) [QVI72983.1]; KHW12_01490 (MdoH) [QVI70849.1]; KHW12_16980 [QVI68849.1]; KHW12_04335 [QVI71366.1]; KHW12_04285 [QVI72974.1]; KHW12_15750 [QVI68612.1]; KHW12_04330 [QVI71365.1]; KHW12_12685 (ArnC) [QVI72929.1]; KHW12_05410 [QVI71567.1]; KHW12_15770 [QVI68616.1]; KHW12_10135 [QVI72449.1]; KHW12_14560 [QVI68399.1]; KHW12_01770 [QVI70904.1]; KHW12_25880 [QVI70482.1]
GT2+GT2 (1): KHW12_16985 [QVI68850.1]
GT4 (12): KHW12_15775 [QVI68617.1]; KHW12_02225 [QVI70989.1]; KHW12_16180 [QVI68698.1]; KHW12_04365 [QVI71371.1]; KHW12_04740 [QVI71441.1]; KHW12_16165 [QVI68695.1]; KHW12_16175 [QVI68697.1]; KHW12_04250 [QVI72973.1]; KHW12_15785 [QVI68619.1]; KHW12_15780 [QVI68618.1]; KHW12_12745 [QVI68075.1]; KHW12_02260 [QVI70996.1]
GT4+GT4 (1): KHW12_04280 [QVI71357.1]
GT5 (1): KHW12_14515 (GlgA) [QVI68391.1]
GT9 (2): KHW12_02215 (WaaF) [QVI70987.1]; KHW12_02220 (WaaC) [QVI70988.1]
GT19 (1): KHW12_06510 (LpxB) [QVI71777.1]
GT28 (1): KHW12_20640 (MurG) [QVI69529.1]
GT30 (1): KHW12_02325 (WaaA) [QVI71009.1]
GT35 (1): KHW12_01470 [QVI70845.1]
GT51 (4): KHW12_24065 (MtgA) [QVI70153.1]; KHW12_03840 (MrcB) [QVI71283.1]; KHW12_01610 [QVI70872.1]; KHW12_22385 (PbpC) [QVI69844.1]
GT73 (1): KHW12_11860 [QVI72774.1]
GT83 (1): KHW12_12700 (ArnT) [QVI72932.1]
GT104 (1): KHW12_17845 (EarP) [QVI69007.1]
GT119 (2): KHW12_20645 (FtsW) [QVI73120.1]; KHW12_22270 (RodA) [QVI73141.1]
GTnc (4): KHW12_04835 [QVI71459.1]; KHW12_02275 [QVI70999.1]; KHW12_17115 [QVI68875.1]; KHW12_11590 [QVI72721.1]
PL1 (2): KHW12_20070 [QVI69422.1]; KHW12_19210 [QVI69256.1]
PL3 (1): KHW12_05655 [QVI71614.1]
PL5 (1): KHW12_04980 [QVI71486.1]
PL7 (2): KHW12_02155 [QVI70976.1]; KHW12_16510 [QVI68759.1]
PL9 (1): KHW12_03915 [QVI72969.1]
CE4 (1): KHW12_08220 (PuuE) [QVI72085.1]
CE11 (1): KHW12_20610 [QVI69523.1]
AA10 (1): KHW12_13195 [QVI68154.1]
CBM48+GH13 (3): KHW12_14520 (TreZ) [QVI68392.1]; KHW12_14540 (GlgX) [QVI73066.1]; KHW12_11835 (GlgB) [QVI72769.1]
CBM50 (4): KHW12_26085 [QVI70521.1]; KHW12_02465 [QVI71036.1]; KHW12_06595 [QVI71792.1]; KHW12_25070 (LysM) [QVI70338.1]